Chromatin organisation > post-translational histone modification > histone lysine methylation > JmjC group histone demethylase activities > histone demethylase (PKDM9)
Oryza sativa ssp. japonica, MapMan bin assignment (PLAZA 5.0)

Identifier: 12.3.3.8.6
Parent bin: Chromatin organisation > post-translational histone modification > histone lysine methylation > JmjC group histone demethylase activities

Genes assigned to this bin (3):
- LOC4324980 (lysine-specific demethylase JMJ705-like)
- LOC4351981 (lysine-specific demethylase JMJ705-like)
- LOC9268736 (probable lysine-specific demethylase SE14)
